76258.3 (emmamglass/ProbioticsAndWomensHealth): Butanoate metabolism
Organism: Vibrio rumoiensis
5 reactions and 3 genes.
The model file names no subsystems; reactions are grouped by the subsystem or pathway that their identifiers have in BiGG, VMH, KEGG or MetaCyc, so a group may be only a fragment of its pathway.
Identifiers like vdb:AL552_04840 are KEGG genes, often of other species, which seem to stand in for this genome's matching genes.

1. (S,S)-Butane-2,3-diol:NAD+ oxidoreductase, EC 1.1.1.76
   (S,S)-2,3-Butanediol + NAD <-> NADH + H+ + ACTN  (cytosol)
   Genes: vdb:AL552_04840

2. Acetoin:NAD+ oxidoreductase, EC 1.1.1.-, 1.1.1.304, 1.1.1.5
   ACTN + NAD <-> DTYL + NADH + H+  (cytosol)
   Genes: vdb:AL552_04840

3. (R)-Acetoin:NAD+ oxidoreductase, EC 1.1.1.303
   (-)-acetoin + NAD <-> NADH + H+ + DTYL  (cytosol)
   Genes: vdb:AL552_04840 or sbj:CF168_19315

4. (R,R)-Butane-2,3-diol:NAD+ oxidoreductase, EC 1.1.1.4
   BDOH + NAD <-> NADH + H+ + ACTN  (cytosol)
   Genes: vdb:AL552_04840 or sbj:CF168_19315

5. butanal dehydrogenase, EC 1.2.1.10, 1.2.1.57, 1.2.1.87
   Butanal + NAD + CoA <-> NADH + H+ + Butyryl-CoA  (cytosol)
   Genes: vfm:VFMJ11_0957

Genes: vdb:AL552_04840, sbj:CF168_19315, vfm:VFMJ11_0957